Carbohydrate metabolism > starch metabolism > granule initiation > initiation factor (PTST2)
Medicago truncatula, MapMan bin assignment (PLAZA 5.0)

Identifier: 3.2.1.1
Parent bin: Carbohydrate metabolism > starch metabolism > granule initiation

Genes assigned to this bin (1):
- Medtr5g038210
